Multi-process regulation > phosphatidylinositol and inositol phosphate system > degradation > phosphatidylinositol phospholipase C (PI-PLC)
Chenopodium quinoa, MapMan bin assignment (MapMan store resource 546)

Identifier: 27.6.2.7
Parent bin: Multi-process regulation > phosphatidylinositol and inositol phosphate system > degradation

Genes assigned to this bin (12):
- aur62001634-ra
- aur62001635-ra
- aur62001636-ra
- aur62001639-ra
- aur62012249-ra
- aur62012251-ra
- aur62020138-ra
- aur62020140-ra
- aur62020141-ra
- aur62020142-ra
- aur62022882-ra
- aur62022884-ra
